AMP biosynthesis via salvage pathway in Caenorhabditis latens

Class: Purine metabolism. Proteins placed by automatic annotation (unreviewed entries).

Sub-pathway: AMP from adenine
Step 1 of 1: adenine phosphoribosyltransferase (EC 2.4.2.7). Genes: FL83_06375 (A0A261CAL3)
  AMP + diphosphate = 5-phospho-alpha-D-ribose 1-diphosphate + adenine [RHEA:16609]

Not placed at a step:
Other members. Genes: FL83_21457 (A0A261A2W4), FL83_12798 (A0A261BQQ7)
